Organism: Imperialibacter roseus P4T, genome GCF_032999765.1 (Bacteroidota); 17 of 23 orthologous groups of one pathway present.

- AroGA, 3-deoxy-D-arabino-heptulosonate 7-phosphate (DAHP) synthase (COG2876; EC 2.5.1.54): RT717_RS04395 (WP_317490515.1, 340 aa), RT717_RS18865 (WP_151997986.1, 366 aa)
- AroB, 3-dehydroquinate synthetase (COG0337; EC 4.2.3.4): RT717_RS09865 (WP_317491569.1, 389 aa), RT717_RS18870 (WP_317487939.1, 352 aa)
- AroQ, 3-dehydroquinate dehydratase (COG0757; EC 4.2.1.10): RT717_RS05795 (WP_317490792.1, 140 aa)
- AroE, Shikimate 5-dehydrogenase (COG0169; EC 1.1.1.25): RT717_RS22000 (WP_317488508.1, 250 aa)
- AroK, Shikimate kinase (COG0703; EC 2.7.1.71): RT717_RS28180 (WP_317489638.1, 174 aa)
- AroA, 5-enolpyruvylshikimate-3-phosphate synthase (COG0128; EC 2.5.1.19): RT717_RS18880 (WP_317487941.1, 409 aa)
- AroC, Chorismate synthase (COG0082; EC 4.2.3.5): RT717_RS26610 (WP_317489359.1, 359 aa)
- PheA, Chorismate mutase (COG1605; EC 5.4.99.5): RT717_RS18865 (WP_151997986.1, 366 aa), RT717_RS23650 (WP_317488812.1, 354 aa)
- PheA2, Prephenate dehydratase (COG0077; EC 4.2.1.51): RT717_RS23650 (WP_317488812.1, 354 aa)
- TyrA, Prephenate dehydrogenase (COG0287; EC 1.3.1.12): RT717_RS04310 (WP_317490498.1, 302 aa)
- TrpE, Anthranilate/para-aminobenzoate synthases component I (COG0147): RT717_RS04355 (WP_317490507.1, 467 aa), RT717_RS22515 (WP_317488602.1, 327 aa)
- PabA, Anthranilate/para-aminobenzoate synthase component II (glutamine amidotransferase) (COG0512): RT717_RS04360 (WP_317490508.1, 191 aa)
- TrpD, Anthranilate phosphoribosyltransferase glycosyltransferase domain (COG0547; EC 2.4.2.18): RT717_RS04365 (WP_317490509.1, 337 aa)
- TrpF, Phosphoribosylanthranilate isomerase (COG0135; EC 5.3.1.24): RT717_RS04375 (WP_317490511.1, 218 aa), RT717_RS11445 (WP_317491872.1, 200 aa)
- TrpC, Indole-3-glycerol phosphate synthase (COG0134; EC 4.1.1.48): RT717_RS04370 (WP_317490510.1, 272 aa)
- TrpA, Tryptophan synthase alpha chain (COG0159; EC 4.2.1.20): RT717_RS04390 (WP_317490514.1, 265 aa)
- TrpB, Tryptophan synthase beta chain (COG0133; EC 4.2.1.20): RT717_RS04380 (WP_317490512.1, 398 aa)
Not found in this genome: AroG1 (COG0722), AroG2 (COG3200), AroD (COG0710), AroK2 (COG1685), AroH (COG4401), TrpB2 (COG1350)

Pathway or system: Aromatic amino acid biosynthesis.
